Betaine biosynthesis via choline pathway in Cereibacter sphaeroides 2.4.1

Class: Amine and polyamine biosynthesis. Proteins placed by automatic annotation (unreviewed entries).

Sub-pathway: betaine aldehyde from choline (cytochrome c reductase route)
Step 1 of 1: choline dehydrogenase (EC 1.1.99.1). Genes: betA (RSP_2184, Q3J4E8)
  choline + A = betaine aldehyde + AH2 [RHEA:17433]

Not placed at a step:
Other members. Genes: betI (RSP_2182, Q3J4F0)
